A KEGG organism pathway
Organism: Parabacteroides faecis (Prokaryotes > Bacteria > Bacteroidota > Parabacteroides)
Projected from a reference pathway through KEGG orthologs, so not all of it need apply to this organism.

Reaction sequence 1 (genes listed for only part of it)
1. Pyruvate + Thiamin diphosphate => 2-(alpha-Hydroxyethyl)thiamine diphosphate. Reaction R00014. No gene is listed for this step.
2. 2-(alpha-Hydroxyethyl)thiamine diphosphate + Enzyme N6-(lipoyl)lysine => [Dihydrolipoyllysine-residue acetyltransferase] S-acetyldihydrolipoyllysine + Thiamin diphosphate. Reaction R03270. No gene is listed for this step.
3. [Dihydrolipoyllysine-residue acetyltransferase] S-acetyldihydrolipoyllysine <=> Acetyl-CoA + Enzyme N6-(dihydrolipoyl)lysine. Reaction R02569. No gene is listed for this step.
Alternative to steps 1-3: Pyruvate => Acetyl-CoA. Pyruvate + CoA + NAD+ <=> Acetyl-CoA + CO2 + NADH + H+ (R00209, EC 1.2.1.104). Catalysed by dihydrolipoyl dehydrogenase: lpdA (NXY11_21620), lpdA (NXY11_07555). Alternatively: 2 Reduced ferredoxin + Acetyl-CoA + CO2 + 2 H+ <=> 2 Oxidized ferredoxin + Pyruvate + CoA (R01196, EC 1.2.7.1, 1.2.7.11). Catalysed by 2-oxoglutarate/2-oxoacid ferredoxin oxidoreductase subunit alpha: NXY11_20155, NXY11_04915; 2-oxoglutarate/2-oxoacid ferredoxin oxidoreductase subunit beta: NXY11_20150, NXY11_04910; pyruvate-ferredoxin/flavodoxin oxidoreductase: nifJ (NXY11_11545). Alternatively: Pyruvate + CoA + Oxidized flavodoxin <=> Acetyl-CoA + CO2 + Reduced flavodoxin (R10866, EC 1.2.8.1). Catalysed by pyruvate-ferredoxin/flavodoxin oxidoreductase: nifJ.
4. Enzyme N6-(dihydrolipoyl)lysine <=> Enzyme N6-(lipoyl)lysine. Enzyme N6-(dihydrolipoyl)lysine + NAD+ <=> Enzyme N6-(lipoyl)lysine + NADH + H+ (R07618, EC 1.8.1.4). Catalysed by dihydrolipoyl dehydrogenase: lpdA.

Reaction sequence 2
1. Acetyl-CoA <=> Acetyl phosphate. Acetyl-CoA + Orthophosphate <=> CoA + Acetyl phosphate (R00230, EC 2.3.1.8). Catalysed by phosphate acetyltransferase: pta (NXY11_23655).
2. Acetyl phosphate <=> Acetate. ATP + Acetate <=> ADP + Acetyl phosphate (R00315, EC 2.7.2.1). Catalysed by acetate kinase: NXY11_23660.

Reaction sequence 3
1. (S)-Malate <=> Pyruvate + CO2. (S)-Malate + NADP+ <=> Pyruvate + CO2 + NADPH + H+ (R00216, EC 1.1.1.40). Catalysed by malate dehydrogenase (oxaloacetate-decarboxylating)(NADP+): NXY11_09715.
2. Pyruvate <=> Phosphoenolpyruvate. ATP + Pyruvate + Orthophosphate <=> AMP + Phosphoenolpyruvate + Diphosphate (R00206, EC 2.7.9.1). Catalysed by pyruvate, orthophosphate dikinase: ppdK (NXY11_08640).

Further reactions
Oxaloacetate <=> (S)-Malate. (S)-Malate + NAD+ <=> Oxaloacetate + NADH + H+ (R00342, EC 1.1.1.37). Catalysed by malate dehydrogenase: mdh (NXY11_00940), NXY11_08425.
Phosphoenolpyruvate => Pyruvate. ATP + Pyruvate <=> ADP + Phosphoenolpyruvate (R00200, EC 2.7.1.40). Catalysed by pyruvate kinase: pyk (NXY11_23380).
Acetyl-CoA + Formate <=> Pyruvate. Acetyl-CoA + Formate <=> CoA + Pyruvate (R00212, EC 2.3.1.54). Catalysed by formate C-acetyltransferase: pflB (NXY11_24995).
Acetate <=> Acetyl adenylate. ATP + Acetate <=> Diphosphate + Acetyl adenylate (R00316, EC 6.2.1.1). Catalysed by acetyl-CoA synthetase: NXY11_00160.
Acetyl adenylate <=> Acetyl-CoA. Acetyl adenylate + CoA <=> AMP + Acetyl-CoA (R00236, EC 6.2.1.1). Catalysed by acetyl-CoA synthetase: NXY11_00160.
Pyruvate => Oxaloacetate. ATP + Pyruvate + HCO3- <=> ADP + Orthophosphate + Oxaloacetate (R00344, EC 6.4.1.1). Catalysed by pyruvate carboxylase subunit B: NXY11_18785.
Pyruvate => Acetate. Pyruvate + Ubiquinone + H2O <=> Acetate + Ubiquinol + CO2 (R03145, EC 1.2.5.1). Catalysed by pyruvate dehydrogenase (quinone): NXY11_06615.
Acetyl-CoA => Malonyl-CoA. ATP + Acetyl-CoA + HCO3- <=> ADP + Orthophosphate + Malonyl-CoA (R00742, EC 6.4.1.2). Catalysed by acetyl-CoA carboxylase, biotin carboxylase subunit: accC (NXY11_18640), accC (NXY11_08170).
Acetyl-CoA => alpha-Isopropylmalate. alpha-Isopropylmalate + CoA <=> Acetyl-CoA + 3-Methyl-2-oxobutanoic acid + H2O (R01213, EC 2.3.3.13). Catalysed by 2-isopropylmalate synthase: NXY11_15465.
(R)-Lactate <=> Pyruvate. (R)-Lactate + NAD+ <=> Pyruvate + NADH + H+ (R00704, EC 1.1.1.28). Catalysed by D-lactate dehydrogenase: NXY11_07140.
Oxaloacetate <=> Phosphoenolpyruvate. ATP + Oxaloacetate <=> ADP + Phosphoenolpyruvate + CO2 (R00341, EC 4.1.1.49). Catalysed by phosphoenolpyruvate carboxykinase (ATP): pckA (NXY11_20110).
Phosphoenolpyruvate => Pyruvate. Nucleoside triphosphate + Pyruvate <=> NDP + Phosphoenolpyruvate (R02320, EC 2.7.1.40). Catalysed by pyruvate kinase: pyk.
Oxaloacetate => Pyruvate. Oxaloacetate + 2 Sodium cation <=> Pyruvate + CO2 + 2 Sodium cation (R12212, EC 7.2.4.2). Catalysed by oxaloacetate decarboxylase (Na+ extruding) subunit gamma: NXY11_18780; carboxybiotin decarboxylase: NXY11_18790, NXY11_02575, NXY11_07440.
(S)-Malate <=> Fumarate. (S)-Malate <=> Fumarate + H2O (R01082, EC 4.2.1.2). Catalysed by fumarate hydratase, class I: NXY11_19950; fumarate hydratase, class II: fumC (NXY11_26270).
Ethanol <=> Acetaldehyde. Ethanol + NADP+ <=> Acetaldehyde + NADPH + H+ (R00746, EC 1.1.1.2). Catalysed by alcohol dehydrogenase (NADP+): NXY11_18260.
Ethanol <=> Acetaldehyde. Ethanol + NAD+ <=> Acetaldehyde + NADH + H+ (R00754, EC 1.1.1.1). Catalysed by alcohol dehydrogenase: NXY11_05965.
(R)-S-Lactoylglutathione => (R)-Lactate. (R)-S-Lactoylglutathione + H2O <=> Glutathione + (R)-Lactate (R01736, EC 3.1.2.6). Catalysed by hydroxyacylglutathione hydrolase: NXY11_01565.
Methylglyoxal => Pyruvate. Methylglyoxal + NAD+ + H2O <=> Pyruvate + NADH + H+ (R00203, EC 1.2.1.22). Catalysed by lactaldehyde dehydrogenase / glycolaldehyde dehydrogenase: aldA (NXY11_05420).
(S)-Lactaldehyde => (S)-Lactate. (S)-Lactaldehyde + NAD+ + H2O <=> (S)-Lactate + NADH + H+ (R01446, EC 1.2.1.22). Catalysed by lactaldehyde dehydrogenase / glycolaldehyde dehydrogenase: aldA.
(R)-S-Lactoylglutathione <=> Methylglyoxal. (R)-S-Lactoylglutathione <=> Glutathione + Methylglyoxal (R02530, EC 4.4.1.5). Catalysed by lactoylglutathione lyase: NXY11_16375, NXY11_17665.

Name of this pathway: Pyruvate metabolism - Parabacteroides faecis
KEGG pathway pfai00620
Class: Metabolism > Carbohydrate metabolism

Modules complete in this genome
Phosphate acetyltransferase-acetate kinase pathway, acetyl-CoA => acetate (M00579)
Pyruvate oxidation, pyruvate => acetyl-CoA (M00307)
CAM (Crassulacean acid metabolism), light (M00169)
